Organism: Nocardiopsis dassonvillei subsp. dassonvillei DSM 43111. Proteins placed by automatic annotation (unreviewed entries).

Other members. Genes: Ndas_4076 (D7B7S7)

Pathway: protein glycosylation (protein modification) in Nocardiopsis dassonvillei subsp. dassonvillei DSM 43111.
